One subsystem of AGORA2 Oceanobacillus picturae strain S1, a genome-scale metabolic model of Oceanobacillus picturae strain S1, version 2.01: 3 reactions and 4 genes.
Reactions are grouped by the subsystem they have in other AGORA2 strains.

- H2O + Se-Adenosylselenohomocysteine => Adenosine + Selenohomocysteine in the cytoplasm. Se-Adenosylselenohomocysteine Hydrolase (EC 3.3.1.1), encoded by g.242144.CDS.1183 or g.242144.CDS.3411. MetaNetX MNXR4794.
- Selenohomocysteine + L-serine => H2O + Selenocystathionine in the cytoplasm. Selanocystathionine Beta-Synthase (EC 4.2.1.22), encoded by g.242144.CDS.1394. MetaNetX MNXR4803.
- ATP + H2O + Selenide => AMP + phosphate + Selenophosphate in the cytoplasm. Selenophosphate Synthase (EC 2.7.9.3), encoded by g.242144.CDS.2325. MetaNetX MNXR84186.

Genes: g.242144.CDS.1183, g.242144.CDS.3411, g.242144.CDS.1394, g.242144.CDS.2325

Subsystem: Selenoamino acid metabolism